# Citrate cycle (TCA cycle) - Roseinatronobacter sp. S2
KEGG pathway pbae00020
Organism: Roseinatronobacter sp. S2 (Prokaryotes > Bacteria > Alphaproteobacteria > Roseinatronobacter)
The steps and any description are KEGG's general ones. This genome's genes are matched to them by orthology.
Class: Metabolism > Carbohydrate metabolism

The citrate cycle (TCA cycle, Krebs cycle) is an important aerobic pathway for the final steps of the oxidation of carbohydrates and fatty acids. The cycle starts with acetyl-CoA, the activated form of acetate, derived from glycolysis and pyruvate oxidation for carbohydrates and from beta oxidation of fatty acids. The two-carbon acetyl group in acetyl-CoA is transferred to the four-carbon compound of oxaloacetate to form the six-carbon compound of citrate. In a series of reactions two carbons in citrate are oxidized to CO2 and the reaction pathway supplies NADH for use in the oxidative phosphorylation and other metabolic processes. The pathway also supplies important precursor metabolites including 2-oxoglutarate. At the end of the cycle the remaining four-carbon part is transformed back to oxaloacetate. According to the genome sequence data, many organisms seem to lack genes for the full cycle, but contain genes for specific segments.

[Citrate cycle (TCA cycle, Krebs cycle) (module M00009, complete in this genome)]
1. Acetyl-CoA + Oxaloacetate <=> Citrate. Citrate + CoA <=> Acetyl-CoA + H2O + Oxaloacetate (R00351, EC 2.3.3.1). Catalysed by citrate synthase: P8S53_06805.
2. Citrate <=> Isocitrate. Citrate <=> cis-Aconitate + H2O (R01325, EC 4.2.1.3). Catalysed by aconitate hydratase: acnA (P8S53_08010). Then: Isocitrate <=> cis-Aconitate + H2O (R01900, EC 4.2.1.3). Catalysed by aconitate hydratase: acnA. Alternatively: Citrate <=> Isocitrate (R01324, EC 4.2.1.3). Catalysed by aconitate hydratase: acnA.
3. Isocitrate => 2-Oxoglutarate. Isocitrate + NADP+ <=> Oxalosuccinate + NADPH + H+ (R01899, EC 1.1.1.42). Catalysed by isocitrate dehydrogenase: P8S53_14300. Then: Oxalosuccinate <=> 2-Oxoglutarate + CO2 (R00268, EC 1.1.1.42). Catalysed by isocitrate dehydrogenase: P8S53_14300. Alternatively: Isocitrate + NADP+ <=> 2-Oxoglutarate + CO2 + NADPH + H+ (R00267, EC 1.1.1.42). Catalysed by isocitrate dehydrogenase: P8S53_14300.
4. 2-Oxoglutarate + Enzyme N6-(lipoyl)lysine => [Dihydrolipoyllysine-residue succinyltransferase] S-succinyldihydrolipoyllysine. 2-Oxoglutarate + Thiamin diphosphate <=> 3-Carboxy-1-hydroxypropyl-ThPP + CO2 (R00621, EC 1.2.4.2). Catalysed by 2-oxoglutarate dehydrogenase E1 component: P8S53_09075. Then: 3-Carboxy-1-hydroxypropyl-ThPP + Enzyme N6-(lipoyl)lysine <=> [Dihydrolipoyllysine-residue succinyltransferase] S-succinyldihydrolipoyllysine + Thiamin diphosphate (R03316, EC 1.2.4.2). Catalysed by 2-oxoglutarate dehydrogenase E1 component: P8S53_09075. Alternatively: 2-Oxoglutarate + Enzyme N6-(lipoyl)lysine <=> [Dihydrolipoyllysine-residue succinyltransferase] S-succinyldihydrolipoyllysine + CO2 (R01700, EC 1.2.4.2). Catalysed by 2-oxoglutarate dehydrogenase E1 component: P8S53_09075.
5. [Dihydrolipoyllysine-residue succinyltransferase] S-succinyldihydrolipoyllysine <=> Succinyl-CoA + Enzyme N6-(dihydrolipoyl)lysine. Succinyl-CoA + Enzyme N6-(dihydrolipoyl)lysine <=> CoA + [Dihydrolipoyllysine-residue succinyltransferase] S-succinyldihydrolipoyllysine (R02570, EC 2.3.1.61). Catalysed by 2-oxoglutarate dehydrogenase E2 component (dihydrolipoamide succinyltransferase): odhB (P8S53_09080).
6. Enzyme N6-(dihydrolipoyl)lysine <=> Enzyme N6-(lipoyl)lysine. Enzyme N6-(dihydrolipoyl)lysine + NAD+ <=> Enzyme N6-(lipoyl)lysine + NADH + H+ (R07618, EC 1.8.1.4). Catalysed by dihydrolipoyl dehydrogenase: lpdA (P8S53_07675), lpdA (P8S53_09095), lpdA (P8S53_18220).
7. Succinyl-CoA <=> Succinate. ATP + Succinate + CoA <=> ADP + Orthophosphate + Succinyl-CoA (R00405, EC 6.2.1.5). Catalysed by succinyl-CoA synthetase alpha subunit: sucD (P8S53_09065); succinyl-CoA synthetase beta subunit: sucC (P8S53_09055).
8. Succinate <=> Fumarate. Quinone + Succinate <=> Hydroquinone + Fumarate (R02164, EC 1.3.5.1). Catalysed by succinate dehydrogenase flavoprotein subunit: sdhA (P8S53_11225); succinate dehydrogenase iron-sulfur subunit: P8S53_11235; succinate dehydrogenase cytochrome b subunit: sdhC (P8S53_11215); succinate dehydrogenase membrane anchor subunit: sdhD (P8S53_11220).
9. Fumarate <=> (S)-Malate. (S)-Malate <=> Fumarate + H2O (R01082, EC 4.2.1.2). Catalysed by fumarate hydratase, class II: fumC (P8S53_07160).
10. (S)-Malate <=> Oxaloacetate. (S)-Malate + NAD+ <=> Oxaloacetate + NADH + H+ (R00342, EC 1.1.1.37). Catalysed by malate dehydrogenase: mdh (P8S53_09050).

[Pyruvate oxidation, pyruvate => acetyl-CoA (module M00307, complete in this genome)]
1. Pyruvate + Thiamin diphosphate => 2-(alpha-Hydroxyethyl)thiamine diphosphate. Pyruvate + Thiamin diphosphate <=> 2-(alpha-Hydroxyethyl)thiamine diphosphate + CO2 (R00014, EC 1.2.4.1). Catalysed by pyruvate dehydrogenase E1 component subunit alpha: pdhA (P8S53_08820); pyruvate dehydrogenase E1 component subunit beta: P8S53_08815; pyruvate dehydrogenase E1 component: mdeB (P8S53_18210).
2. 2-(alpha-Hydroxyethyl)thiamine diphosphate + Enzyme N6-(lipoyl)lysine <=> [Dihydrolipoyllysine-residue acetyltransferase] S-acetyldihydrolipoyllysine + Thiamin diphosphate (R03270, EC 1.2.4.1). Catalysed by pyruvate dehydrogenase E1 component subunit alpha: pdhA; pyruvate dehydrogenase E1 component subunit beta: P8S53_08815; pyruvate dehydrogenase E1 component: mdeB.
3. [Dihydrolipoyllysine-residue acetyltransferase] S-acetyldihydrolipoyllysine <=> Acetyl-CoA + Enzyme N6-(dihydrolipoyl)lysine. Acetyl-CoA + Enzyme N6-(dihydrolipoyl)lysine <=> CoA + [Dihydrolipoyllysine-residue acetyltransferase] S-acetyldihydrolipoyllysine (R02569, EC 2.3.1.12). Catalysed by pyruvate dehydrogenase E2 component (dihydrolipoyllysine-residue acetyltransferase): P8S53_08810, P8S53_18215.
  Alternative to steps 1-3: Pyruvate => Acetyl-CoA. Pyruvate + CoA + NAD+ <=> Acetyl-CoA + CO2 + NADH + H+ (R00209, EC 1.2.1.104). Catalysed by pyruvate dehydrogenase E1 component subunit alpha: pdhA; pyruvate dehydrogenase E1 component subunit beta: P8S53_08815; pyruvate dehydrogenase E1 component: mdeB; dihydrolipoyl dehydrogenase: lpdA; pyruvate dehydrogenase E2 component (dihydrolipoyllysine-residue acetyltransferase): P8S53_08810, P8S53_18215.
4. Enzyme N6-(dihydrolipoyl)lysine <=> Enzyme N6-(lipoyl)lysine. Reaction R07618 (lpdA), as in step 6 of module M00009.

[Further reactions]
  Oxaloacetate => Phosphoenolpyruvate. ATP + Oxaloacetate <=> ADP + Phosphoenolpyruvate + CO2 (R00341, EC 4.1.1.49). Catalysed by phosphoenolpyruvate carboxykinase (ATP): P8S53_07515.
  Pyruvate => Oxaloacetate. ATP + Pyruvate + HCO3- <=> ADP + Orthophosphate + Oxaloacetate (R00344, EC 6.4.1.1). Catalysed by pyruvate carboxylase: P8S53_13560.

[Compounds on the reference map, across all species]
Pyruvate; Acetyl-CoA; 2-Oxoglutarate; Oxaloacetate; Succinate; Thiamin diphosphate; Phosphoenolpyruvate; Succinyl-CoA; Fumarate; (S)-Malate; Citrate; Isocitrate; cis-Aconitate; 2-(alpha-Hydroxyethyl)thiamine diphosphate; Oxalosuccinate; 3-Carboxy-1-hydroxypropyl-ThPP; Enzyme N6-(lipoyl)lysine; Enzyme N6-(dihydrolipoyl)lysine; [Dihydrolipoyllysine-residue succinyltransferase] S-succinyldihydrolipoyllysine; [Dihydrolipoyllysine-residue acetyltransferase] S-acetyldihydrolipoyllysine

[Modules complete in this genome]
  Citrate cycle, first carbon oxidation, oxaloacetate => 2-oxoglutarate (M00010)
  Citrate cycle, second carbon oxidation, 2-oxoglutarate => oxaloacetate (M00011)
  Gluconeogenesis, oxaloacetate => fructose-6P (M00003)
  Citrate cycle (TCA cycle, Krebs cycle) (M00009)
  Pyruvate oxidation, pyruvate => acetyl-CoA (M00307)

[Related pathways]
  Glycolysis / Gluconeogenesis; Ascorbate and aldarate metabolism; Fatty acid biosynthesis; Fatty acid degradation; Oxidative phosphorylation; Arginine biosynthesis; Alanine, aspartate and glutamate metabolism; Valine, leucine and isoleucine degradation; Tyrosine metabolism; D-Amino acid metabolism; Glyoxylate and dicarboxylate metabolism
